EMBL GEMs Rhodococcus fascians A44A A44a: Fatty Acid Metabolism
Organism: Rhodococcus fascians A44A A44a
13 reactions and 7 genes.
The model file names no subsystems; reactions are grouped by the subsystem or pathway that their identifiers have in BiGG, VMH, KEGG or MetaCyc, so a group may be only a fragment of its pathway.

- H+ + NADPH + O2 + Palmitoyl-CoA (n-C16:0CoA) -> 2 H2O + Hexadecenoyl-CoA (n-C16:1CoA) + NADP+ in the cytosol. Palmitoyl CoA desaturase  n C160CoA   n C161CoA (EC 1.14.19.1), encoded by WP_019666107.1.
- H+ + NADPH + O2 + Stearoyl-CoA (n-C18:0CoA) -> 2 H2O + NADP+ + Octadecenoyl-CoA (n-C18:1CoA) in the cytosol. Stearoyl CoA desaturase  n C180CoA   n C181CoA (EC 1.14.19.1), encoded by WP_037185406.1.
- ATP + 8 CoA + 6 FAD + 7 H2O + Hexadecenoate (n-C16:1) + 7 NAD+ -> 8 Acetyl-CoA + AMP + 6 FADH2 + 7 H+ + 7 NADH + Diphosphate in the cytosol. FAO11, encoded by WP_019662879.1 and WP_019666565.1 and WP_020111033.1 and WP_037181036.1.
- Dodecanoate (n-C12:0) + 3 H+ + Malonyl-CoA + 2 NADPH -> CO2 + CoA + H2O + 2 NADP+ + Tetradecanoate (n-C14:0) in the cytosol. Fatty acid synthase  n C140 (EC 2.3.1.85), encoded by WP_019665011.1.
- ATP + 7 CoA + 6 FAD + 6 H2O + 6 NAD+ + Tetradecanoate (n-C14:0) -> 7 Acetyl-CoA + AMP + 6 FADH2 + 6 H+ + 6 NADH + Diphosphate in the cytosol. Fatty acid oxidation (tetradecanoate), encoded by WP_019662879.1 and WP_019666565.1 and WP_020111033.1 and WP_037181036.1.
- H2O + Phosphatidyl 1D myo inositol -> 1,2-Diacyl-sn-glycerol (dihexadecanoyl, n-C16:0) + H+ + 1D-myo-Inositol 1-phosphate in the cytosol. PLCD, no gene assigned.
- H2O + Phosphatidylethanolamine (dihexadecanoyl, n-C16:0) -> 2-Acyl-sn-glycero-3-phosphoethanolamine (n-C16:0) + H+ + Hexadecanoate (n-C16:0) in the cytosol. PLIPA1E160 (EC 3.1.1.32), no gene assigned.
- ATP + 8 CoA + 7 FAD + 7 H2O + Hexadecanoate (n-C16:0) + 7 NAD+ -> 8 Acetyl-CoA + AMP + 7 FADH2 + 7 H+ + 7 NADH + Diphosphate in the cytosol. Fatty acid oxidation (n-C16:0), encoded by WP_019662879.1 and WP_019666565.1 and WP_020111033.1 and WP_037181036.1.
- 4 H+ + Hexadecanoate (n-C16:0) + Malonyl-CoA + 3 NADPH + O2 -> CO2 + CoA + 3 H2O + 3 NADP+ + Octadecenoate (n-C18:1) in the cytosol. Fatty acid synthase  n C181, no gene assigned.
- ATP + 9 CoA + 7 FAD + 8 H2O + 8 NAD+ + Octadecenoate (n-C18:1) -> 9 Acetyl-CoA + AMP + 7 FADH2 + 8 H+ + 8 NADH + Diphosphate in the cytosol. FAO10, encoded by WP_019662879.1 and WP_019666565.1 and WP_020111033.1 and WP_037181036.1.
- H2O + Phosphatidylethanolamine (dioctadecanoyl, n-C18:0) -> 2-Acyl-sn-glycero-3-phosphoethanolamine (n-C18:0) + H+ + Octadecanoate (n-C18:0) in the cytosol. PLIPA1E180 (EC 3.1.1.32), no gene assigned.
- ATP + 9 CoA + 8 FAD + 8 H2O + 8 NAD+ + Octadecanoate (n-C18:0) -> 9 Acetyl-CoA + AMP + 8 FADH2 + 8 H+ + 8 NADH + Diphosphate in the cytosol. Fatty acid oxidation (octadecanoate), encoded by WP_019662879.1 and WP_019666565.1 and WP_020111033.1 and WP_037181036.1.
- 3 H+ + Malonyl-CoA + 2 NADPH + Octadecanoate (n-C18:0) -> CO2 + CoA + H2O + 2 NADP+ + Arachidic acid in the cytosol. FAS200, no gene assigned.

Genes: WP_019666107.1, WP_037185406.1, WP_019662879.1, WP_019666565.1, WP_020111033.1, WP_037181036.1, WP_019665011.1